One subsystem of EMBL GEMs Paraburkholderia megapolitana LMG 23650, a genome-scale metabolic model of Paraburkholderia megapolitana LMG 23650: 42 reactions and 34 genes.
The model file names no subsystems; reactions are grouped by the subsystem or pathway that their identifiers have in BiGG, VMH, KEGG or MetaCyc, so a group may be only a fragment of its pathway.

reaction | equation | compartment | EC | gene rule | PMID
3-deoxy -D-manno-octulosonic -acid 8-phosphate synthase | D-Arabinose 5-phosphate + H2O + Phosphoenolpyruvate => 3-Deoxy-D-manno-octulosonate 8-phosphate + Phosphate | cytosol | 2.5.1.55 | WP_091014194.1 | -
3-deoxy-manno-octulosonate-8-phosphatase | H2O + 3-Deoxy-D-manno-octulosonate 8-phosphate => 3-Deoxy-D-manno-2-octulosonate + Phosphate | cytosol | 3.1.3.45 | WP_091009706.1 | -
3-deoxy-manno-octulosonate cytidylyltransferase | CTP + 3-Deoxy-D-manno-2-octulosonate => CMP-3-deoxy-D-manno-octulosonate + Diphosphate | cytosol | 2.7.7.38 | WP_091011205.1 | -
3-deoxy-D-manno-octulosonic acid transferase | CMP-3-deoxy-D-manno-octulosonate + 2,3,2'3'-Tetrakis(beta-hydroxymyristoyl)-D-glucosaminyl-1,6-beta-D-glucosamine 1,4'-bisphosphate => CMP + H+ + KDO-lipid IV(A) | cytosol | 2.4.99.12 | WP_091010779.1 | -
3-deoxy-D-manno-octulosonic acid transferase | CMP-3-deoxy-D-manno-octulosonate + KDO-lipid IV(A) => CMP + H+ + KDO(2)-lipid IV(A) | cytosol | 2.4.99.13 | WP_091010779.1 | -
Endotoxin Synthesis (lauroyl transferase) | Dodecanoyl-ACP (n-C12:0ACP) + KDO(2)-lipid IV(A) => Acyl carrier protein + KDO(2)-lipid IV(A) with laurate | cytosol | 2.3.1.241 | WP_091019447.1 | -
UDP-N-acetylglucosamine acyltransferase | (R)-3-Hydroxytetradecanoyl-[acyl-carrier protein] + UDP-N-acetyl-D-glucosamine <=> Acyl carrier protein + UDP-3-O-(3-hydroxytetradecanoyl)-N-acetylglucosamine | cytosol | 2.3.1.129 | WP_091013818.1 or (WP_012735022.1 and WP_091013818.1) | -
UDP-3-O-acetylglucosamine deacetylase | H2O + UDP-3-O-(3-hydroxytetradecanoyl)-N-acetylglucosamine => Acetate + UDP-3-O-(3-hydroxytetradecanoyl)-D-glucosamine | cytosol | 3.5.1.108 | WP_091010966.1 | -
UDP-3-O-(3-hydroxymyristoyl)glucosamine acyltransferase | (R)-3-Hydroxytetradecanoyl-[acyl-carrier protein] + UDP-3-O-(3-hydroxytetradecanoyl)-D-glucosamine => Acyl carrier protein + H+ + UDP-2,3-bis(3-hydroxytetradecanoyl)glucosamine | cytosol | 2.3.1.191 | WP_091013825.1 | -
Lipid A disaccaride synthase | 2,3-Bis(3-hydroxytetradecanoyl)-beta-D-glucosaminyl 1-phosphate + UDP-2,3-bis(3-hydroxytetradecanoyl)glucosamine => H+ + Lipid A Disaccharide + UDP | cytosol | 2.4.1.182 | WP_091013813.1 | -
Tetraacyldisaccharide 4'kinase | ATP + Lipid A Disaccharide => ADP + H+ + 2,3,2'3'-Tetrakis(beta-hydroxymyristoyl)-D-glucosaminyl-1,6-beta-D-glucosamine 1,4'-bisphosphate | cytosol | 2.7.1.130 | WP_091011207.1 | -
UDP-sugar hydrolase | H2O + UDP-2,3-bis(3-hydroxytetradecanoyl)glucosamine => 2 H+ + 2,3-Bis(3-hydroxytetradecanoyl)-beta-D-glucosaminyl 1-phosphate + UMP | cytosol | 3.6.1.54 | WP_091014033.1 or WP_091018351.1 | -
Endotoxin Synthesis (myristoyl transferase) | KDO(2)-lipid IV(A) with laurate + Myristoyl-ACP (n-C14:0ACP) => Acyl carrier protein + KDO(2)-lipid (A) | cytosol | 2.3.1.243 | - | -
Heptosyltransferase I (LPS core synthesis) | ADP-L-glycero-D-manno-heptose + KDO(2)-lipid (A) => ADP + H+ + Heptosyl-kdo2-lipidA | cytosol | 2.4 | WP_091010774.1 or WP_091011418.1 | -
Heptosyltransferase II (LPS core synthesis) | ADP-L-glycero-D-manno-heptose + Heptosyl-kdo2-lipidA => ADP + H+ + Heptosyl-heptosyl-kdo2-lipidA | cytosol | 2 | WP_091011129.1 | -
Glucosyltransferase (LPS core synthesis) (glucosyl-(1->4Hep1)-heptosyl-(1->3)-heptosyl-(1->5)-kdo2-lipidA) | Heptosyl-heptosyl-kdo2-lipidA + UDPglucose => H+ + UDP + Glucosyl-heptosyl-heptosyl-kdo2-lipidA | cytosol | - | WP_091018466.1 | -
Heptosyltransferase (LPS core synthesis) (heptosyl-(1->3Hep2)-glucosyl-(1->4Hep1)-heptosyl-(1->3)-heptosyl-(1->5)-kdo2-lipidA) | ADP-L-glycero-D-manno-heptose + Glucosyl-heptosyl-heptosyl-kdo2-lipidA => ADP + H+ + Heptosyl-glucosyl-heptosyl-heptosyl-kdo2-lipidA | cytosol | - | WP_091014642.1 | -
Geobacter metallireucens modelified lipid A transport via ABC system (periplasm) | ATP [cytosol] + H2O [cytosol] + Heptosyl-glucosyl-heptosyl-heptosyl-kdo2-lipidA [cytosol] => ADP [cytosol] + H+ [cytosol] + Phosphate [cytosol] + Heptosyl-glucosyl-heptosyl-heptosyl-kdo2-lipidA [periplasm] | several | - | WP_091016850.1 | -
4-amino-4-deoxy-L-arabinotransferase (LPS lipid A modification, periplasmic face of membrane)) | Undecaprenyl phosphate-4-amino-4-deoxy-L-arabinose + Heptosyl-glucosyl-heptosyl-heptosyl-kdo2-lipidA => Undecaprenyl phosphate + 4-Amino-4-deoxy-L-arabinose modified core oligosaccharide lipid A (G. metallireducens, variant 1) | periplasm | - | WP_091016400.1 | -
G. metallireducens core lipid A transport via ABC system (periplasm to extracellular) | ATP [cytosol] + H2O [cytosol] + 4-Amino-4-deoxy-L-arabinose modified core oligosaccharide lipid A (G. metallireducens, variant 1) [periplasm] => ADP [cytosol] + H+ [cytosol] + Phosphate [cytosol] + 4-Amino-4-deoxy-L-arabinose modified core oligosaccharide lipid A (G. metallireducens, variant 1) [extracellular space] | several | - | - | -
Undecaprenyl phosphate transport (cytoplasm to periplasm) | Undecaprenyl phosphate [periplasm] => Undecaprenyl phosphate [cytosol] | several | - | - | -
Galactosyltransferase LPS O antigen biosynthesis | Undecaprenyl phosphate + UDPgalactose => UMP + Undecaprenyl-diphosphate-galactose | cytosol | - | - | -
Rhamnosyl transferase LPS O antigen biosynthesis | DTDP-L-rhamnose + Undecaprenyl-diphosphate-galactose => DTDP + H+ + Undecaprenyl-diphosphate-galactose-rhamnose | cytosol | - | - | -
Mannosyl transferase LPS O antigen biosynthesis | GDP-D-mannose + Undecaprenyl-diphosphate-galactose-rhamnose => GDP + H+ + Undecaprenyl-diphosphate-galactose-rhamnose-mannose | cytosol | - | - | -
Abequosyl transferase LPS O antigen biosynthesis | Undecaprenyl-diphosphate-galactose-rhamnose-mannose + CDP-abequose => CDP + H+ + Undecaprenyl diphosphate galactose-rhamnose-mannose-abequose | cytosol | - | - | -
Undecaprenyl phosphate-L-Ara4FN transferase | Undecaprenyl phosphate + Uridine 5''-diphospho-{beta}-4-deoxy-4-formamido-L-arabinose => Undecaprenyl phosphate-4-amino-4-formyl-L-arabinose + UDP | cytosol | - | WP_091016393.1 | -
Undecaprenyl phosphate-L-Ara4FN formylase | H2O + Undecaprenyl phosphate-4-amino-4-formyl-L-arabinose => Formate + Undecaprenyl phosphate-4-amino-4-deoxy-L-arabinose | cytosol | - | WP_091016388.1 | -
Transport (cytoplasm to periplasm) | Undecaprenyl phosphate-4-amino-4-deoxy-L-arabinose [cytosol] => Undecaprenyl phosphate-4-amino-4-deoxy-L-arabinose [periplasm] | several | - | - | -
Lipid A transport via ABC system (periplasm) | ATP [cytosol] + H2O [cytosol] + KDO(2)-lipid (A) [cytosol] => ADP [cytosol] + H+ [cytosol] + Phosphate [cytosol] + KDO(2)-lipid (A) [periplasm] | several | - | WP_091016850.1 or WP_091018460.1 | -
Lipid A transport via vector (periplasm to extracellular) | KDO(2)-lipid (A) [periplasm] => KDO(2)-lipid (A) [extracellular space] | several | - | - | -
Endotoxin Synthesis (palmitoleoyl ACP) | Cis-hexadec-9-enoyl-[acyl-carrier protein] (n-C16:1) + KDO(2)-lipid IV(A) => Acyl carrier protein + KDO(2)-lipid IV(A) with palmitoleoyl | cytosol | - | WP_091015841.1 | -
Endotoxin Synthesis (myristoyl transferase) | KDO(2)-lipid IV(A) with palmitoleoyl + Myristoyl-ACP (n-C14:0ACP) => Acyl carrier protein + Cold adapted KDO(2)-lipid (A) | cytosol | - | - | -
Lipid (cold) A transport via ABC system (periplasm) | ATP [cytosol] + H2O [cytosol] + Cold adapted KDO(2)-lipid (A) [cytosol] => ADP [cytosol] + H+ [cytosol] + Phosphate [cytosol] + Cold adapted KDO(2)-lipid (A) [periplasm] | several | - | WP_091018460.1 | -
Cold lipid A transport via vector (periplasm to extracellular) | Cold adapted KDO(2)-lipid (A) [periplasm] => Cold adapted KDO(2)-lipid (A) [extracellular space] | several | - | - | -
Sedoheptulose 7-phosphate isomerase | Sedoheptulose 7-phosphate => D-Glycero-D-manno-heptose 7-phosphate | cytosol | 5.3.1.28 | WP_091009012.1 or WP_091009878.1 or WP_091010701.1 | -
D-glycero-D-manno-heptose 7-phosphate kinase | ATP + D-Glycero-D-manno-heptose 7-phosphate => ADP + D-Glycero-D-manno-heptose 1,7-bisphosphate + H+ | cytosol | - | WP_091009366.1 or WP_091011501.1 | -
D-glycero-D-manno-heptose 1,7-bisphosphate phosphatase | D-Glycero-D-manno-heptose 1,7-bisphosphate + H2O => D-Glycero-D-manno-heptose 1-phosphate + Phosphate | cytosol | - | WP_091010711.1 | -
D-glycero-D-manno-hepose 1-phosphate adenyltransferase | ATP + D-Glycero-D-manno-heptose 1-phosphate + H+ => ADP-D-glycero-D-manno-heptose + Diphosphate | cytosol | 2.7.7.70 | WP_091009366.1 or WP_091011501.1 | -
ADP-D-glycero-D-manno-heptose epimerase | ADP-D-glycero-D-manno-heptose => ADP-L-glycero-D-manno-heptose | cytosol | 5.1.3.20 | WP_091011502.1 | -
UDP-glucuronate C-4'' decarboxylase | NAD+ + UDP-D-glucuronate => CO2 + NADH + UDP-4-keto-pyranose | cytosol | 1.1.1.305 | WP_091016390.1 or WP_091016391.1 | -
UDP-4''-ketopentose:UDP-4-amino-4-deoxy-L-arabinose aminotransferase | L-Glutamate + UDP-4-keto-pyranose <=> 2-Oxoglutarate + Uridine 5''-diphospho-{beta}-4-deoxy-4-amino-L-arabinose | cytosol | 2.6.1.87 | WP_091016396.1 | -
UDP-L-Ara4N formyltransferase | 10-Formyltetrahydrofolate + Uridine 5''-diphospho-{beta}-4-deoxy-4-amino-L-arabinose => H+ + 5,6,7,8-Tetrahydrofolate + Uridine 5''-diphospho-{beta}-4-deoxy-4-formamido-L-arabinose | cytosol | 2.1.2.13 | WP_091016391.1 | -

Genes: WP_091011502.1, WP_091019447.1, WP_091015841.1, WP_091018466.1, WP_091016850.1, WP_091009366.1, WP_091011501.1, WP_091010711.1, WP_091010774.1, WP_091011418.1, WP_091011129.1, WP_091014642.1, WP_091011205.1, WP_091009706.1, WP_091014194.1, WP_091016400.1, WP_091018460.1, WP_091013813.1, WP_091010779.1, WP_091009012.1, WP_091009878.1, WP_091010701.1, WP_091011207.1, WP_091013825.1, WP_091013818.1, WP_012735022.1, WP_091016390.1, WP_091016391.1, WP_091016396.1, WP_091010966.1, WP_091016388.1, WP_091016393.1, WP_091014033.1, WP_091018351.1

Subsystem: Lipopolysaccharide Biosynthesis / Recycling